One subsystem of Path2Models BMID000000141621, a genome-scale metabolic model of Pyrobaculum arsenaticum (strain DSM 13514 / JCM 11321): 2 reactions.
The model assigns no subsystems; reactions are grouped by the KEGG pathway of their KEGG reaction, so a group may be only a fragment of its pathway. Arrows are two-way because the pipeline did not curate directions.

- Geranyl diphosphate + H2O <-> diphosphate(3-) + (S)-linalool in the intracellular. geranyl-diphosphate diphosphate-lyase [(3S)-linalool-forming] (EC 4.2.3.-, 4.2.3.25), no gene assigned.
- Geranyl diphosphate + H2O <-> diphosphate(3-) + (R)-linalool in the intracellular. geranyl-diphosphate diphosphate-lyase [(3R)-linalool-forming] (EC 4.2.3.26), no gene assigned.

Subsystem: Monoterpenoid biosynthesis